AGORA2 Kallipyga massiliensis ph2: Cell wall biosynthesis
Organism: Kallipyga massiliensis ph2
43 reactions and 15 genes.
Reactions are grouped by the subsystem they have in other AGORA2 strains.

- CMP + 2 H+ + Plasmenylethanolamine ⇌ 1-Alkenyl-2-acylglycerol + CDP-ethanolamine(1-) in the cytoplasm. R07384, encoded by g.206992.CDS.1104.
- N-Acetyl-beta-D-mannosaminyl-1,4-N-acetyl-D- glucosaminyldiphosphoundecaprenol + 45 CDPglycerol ⇌ 45 CMP + 45 H+ + Prenol-45n teichoic acid in the cytoplasm. CDP-glycerol polyglycerophosphate glycerophosphotransferase, no gene assigned.
- 45 D-alanine + 45 ATP + Prenol-45n teichoic acid → 45 AMP + 45 H2O + 45 Diphosphate + Prenol-45n teichoic acid-alanine substituted in the cytoplasm. D-alanine-polyphosphoribitol ligase, no gene assigned.
- Peptidoglycan polymer (n-1 subunits) + Prenol-45n teichoic acid-alanine substituted ⇌ glycerol teichoic acid (n=45), linked, D-ala substituted + Undecaprenyl phosphate in the cytoplasm. Teichoic acid D-alanine substituted export, encoded by unknown gene and g.206992.CDS.1531.
- UDP-N-acetyl-alpha-D-glucosamine(2-) + Undecaprenyl phosphate → UMP + Undecaprenyl diphospho N-acetyl-glucosamine in the cytoplasm. UDP-N-acetylglucosamine:undecaprenylphosphate N-acetylglucosamine -1-phosphate transferase (EC 2.7.8.33), no gene assigned.
- H2O + 30 UDP-N-acetyl-D-galactosamine(2-) + 30 UDPglucose ⇌ minor teichoic acid (acetylgalactosamine glucose phosphate, n=30) + 30 UDP + 30 UMP in the cytoplasm. Minor teichoic acid synthesis (n=30), no gene assigned.
- UDP-N-acetylmuramoyl-L-alanyl-gamma-D-glutamyl-L-lysyl-D-alanyl-D-alanine + Undecaprenyl phosphate → Undecaprenyl-diphospho-N-acetylmuramoyl-L-alanyl-gamma-D-glutamyl-L-lysyl-D-alanyl-D-alanine + UMP in the cytoplasm. phospho-N-acetylmuramoyl-pentapeptide-transferase (gamma-glutamate) (EC 2.7.8.13), encoded by g.206992.CDS.1104.
- Undecaprenyl-diphospho-N-acetylmuramoyl-L-alanyl-gamma-D-glutamyl-L-lysyl-D-alanyl-D-alanine + UDP-N-acetyl-alpha-D-glucosamine(2-) → H+ + Undecaprenyl-diphospho-N-acetylmuramoyl-(N-acetylglucosamine)-L-alanyl-gamma-D-glutamyl-L-lysyl-D-alanyl-D-alanine + UDP in the cytoplasm. UDP-N-acetylglucosamine-N-acetylmuramyl-(pentapeptide)pyrophosphoryl-undecaprenol N-acetylglucosamine transferase (EC 2.4.1.227), encoded by g.206992.CDS.51.
- Undecaprenyl phosphate + UDP-N-acetylmuramoyl-L-alanyl-D-glutamyl-meso-2,6-diaminopimeloyl-D-alanyl-D-alanine → Undecaprenyl-diphospho-N-acetylmuramoyl-L-alanyl-D-glutamyl-meso-2,6-diaminopimeloyl-D-alanyl-D-alanine + UMP in the cytoplasm. phospho-N-acetylmuramoyl-pentapeptide-transferase (meso-2,6-diaminopimelate) (EC 2.7.8.13), encoded by g.206992.CDS.1104.
- UDP-N-acetyl-alpha-D-glucosamine(2-) + Undecaprenyl-diphospho-N-acetylmuramoyl-L-alanyl-D-glutamyl-meso-2,6-diaminopimeloyl-D-alanyl-D-alanine → H+ + Undecaprenyl-diphospho-N-acetylmuramoyl-(N-acetylglucosamine)-L-ala-D-glu-meso-2,6-diaminopimeloyl-D-ala-D-ala + UDP in the cytoplasm. UDP-N-acetylglucosamine-N-acetylmuramyl-(pentapeptide)pyrophosphoryl-undecaprenol N-acetylglucosamine transferase (EC 2.4.1.227), encoded by g.206992.CDS.51.
- Peptidoglycan polymer (n-1 subunits) + H+ + Undecaprenyl-diphospho-N-acetylmuramoyl-(N-acetylglucosamine)-L-ala-D-glu-meso-2,6-diaminopimeloyl-D-ala-D-ala → Peptidoglycan polymer (n subunits) + CO2 + Undecaprenyl diphosphate in the cytoplasm. Peptidoglycan subunit synthesis, encoded by g.206992.CDS.1558.
- H2O + Undecaprenyl diphosphate → H+ + phosphate + Undecaprenyl phosphate in the cytoplasm. undecaprenyl-diphosphatase (EC 3.6.1.27), encoded by g.206992.CDS.16.
- Peptidoglycan polymer (n-1 subunits) + Prenol-45n teichoic acid-glucose substituted ⇌ glycerol teichoic acid (n=45), linked, glucose substituted + Undecaprenyl phosphate in the cytoplasm. Teichoic acid glucose substituted export, encoded by unknown gene and g.206992.CDS.1531.
- Peptidoglycan polymer (n-1 subunits) + Prenol-45n teichoic acid ⇌ glycerol teichoic acid (n=45), linked, unsubstituted + Undecaprenyl phosphate in the cytoplasm. Teichoic acid unsubstituted export, encoded by unknown gene and g.206992.CDS.1531.
- Prenol-45n teichoic acid + 45 UDPglucose ⇌ 45 H+ + Prenol-45n teichoic acid-glucose substituted + 45 UDP in the cytoplasm. Polyglycerol-phosphate alpha-glucosyltransferase, no gene assigned.
- Ethanolamine → Acetaldehyde + Ammonium in the cytoplasm. Ethanolamine ammonia-lyase (EC 4.3.1.7), encoded by g.206992.CDS.728.
- Acetyl-CoA + D-Glucosamine 1-phosphate → N-Acetyl-D-glucosamine 1-phosphate + CoA + H+ in the cytoplasm. glucosamine-1-phosphate N-acetyltransferase (EC 2.3.1.157), encoded by g.206992.CDS.1543 and g.206992.CDS.1543.
- Glycerol 3-phosphate + fa6coa,Iso-C16:0 CoA Isohexadecanoyl-CoA ⇌ 1-hexadecanoyl-sn-glycerol 3-phosphate + CoA in the cytoplasm. Hexadecanoyl(palmitoyl)-glycerol-3-phosphate O-acyltransferase, encoded by g.206992.CDS.1495 and g.206992.CDS.999.
- 1,2-Diisoheptadecanoyl-sn-glycerol + UDPglucose ⇌ H+ + Monoglucosyl-1,2 diisoheptadecanoylglycerol + UDP in the cytoplasm. isoheptadecanoyl-UDP-glucosyltransferase (monoglucosyl), no gene assigned.
- Monoglucosyl-1,2 diisoheptadecanoylglycerol + UDPglucose ⇌ Diglucosyl-1,2 diisoheptadecanoylglycerol + H+ + UDP in the cytoplasm. isoheptadecanoyl-UDP-glucosyltransferase (diglucosyl), no gene assigned.
- 24 CDPglycerol + Diglucosyl-1,2 diisoheptadecanoylglycerol ⇌ 24 CMP + 24 H+ + Isoheptadecanoyllipoteichoic acid (n=24), linked, unsubstituted in the cytoplasm. isoheptadecanoyl-lipoteichoic acid synthesis (n=24), linked, unsubstituted (EC 2.7.8.12), no gene assigned.
- Isoheptadecanoyllipoteichoic acid (n=24), linked, unsubstituted + 24 UDPglucose ⇌ 24 H+ + Isoheptadecanoyllipoteichoic acid (n=24), linked, glucose substituted + 24 UDP in the cytoplasm. Isoheptadecanoyl-lipoteichoic acid synthesis n=24 linked glucose substituted, no gene assigned.
- 24 D-alanine + 24 ATP + Isoheptadecanoyllipoteichoic acid (n=24), linked, unsubstituted → 24 AMP + 24 H2O + Isoheptadecanoyllipoteichoic acid (n=24), linked, D-alanine substituted + 24 Diphosphate in the cytoplasm. Isoheptadecanoyl-lipoteichoic acid synthesis n=24 unlinked D-alanine substituted, no gene assigned.
- Isoheptadecanoyllipoteichoic acid (n=24), linked, unsubstituted + 24 UDP-N-acetyl-alpha-D-glucosamine(2-) ⇌ 24 H+ + Isoheptadecanoyllipoteichoic acid (n=24), linked, N-acetyl-D-glucosamine + 24 UDP in the cytoplasm. isoheptadecanoyl-lipoteichoic acid synthesis (n=24), linked, N-acetylglucosamine substituted (EC 2.7.8.-), no gene assigned.
- D-Glucosamine 1-phosphate ⇌ D-Glucosamine 6-phosphate in the cytoplasm. phosphoglucosamine mutase (EC 5.4.2.10), encoded by g.206992.CDS.919.
- Glycerol 3-phosphate + Stearoyl-CoA (n-C18:0CoA) → 1-octadecanoyl-sn-glycerol 3-phosphate + CoA in the cytoplasm. Stearoyl-glycerol-3-phosphate O-acyltransferase, encoded by g.206992.CDS.999 and g.206992.CDS.1495.
- 1,2-Diacyl-sn-glycerol (dioctadecanoyl, n-C18:0) + UDPglucose → H+ + Monoglucosyl-1,2 distearoylglycerol + UDP in the cytoplasm. Stearoyl-UDP-glucosyltransferase monoglucosyl, no gene assigned.
- Monoglucosyl-1,2 distearoylglycerol + UDPglucose → Diglucosyl-1,2 distearoylglycerol + H+ + UDP in the cytoplasm. Stearoyl-UDP-glucosyltransferase diglucosyl, no gene assigned.
- 24 CDPglycerol + Diglucosyl-1,2 distearoylglycerol ⇌ 24 CMP + 24 H+ + Stearoyllipoteichoic acid (n=24), linked, unsubstituted in the cytoplasm. stearoyl-lipoteichoic acid synthesis (n=24), linked, unsubstituted (EC 2.7.8.12), no gene assigned.
- Stearoyllipoteichoic acid (n=24), linked, unsubstituted + 24 UDPglucose ⇌ 24 H+ + Stearoyllipoteichoic acid (n=24), linked, glucose substituted + 24 UDP in the cytoplasm. Stearoyl-lipoteichoic acsd synthesis n=24 linked glucose substituted, no gene assigned.
- 24 D-alanine + 24 ATP + Stearoyllipoteichoic acid (n=24), linked, unsubstituted → 24 AMP + 24 H2O + 24 Diphosphate + Stearoyllipoteichoic acid (n=24), linked, D-alanine substituted in the cytoplasm. Stearoyl-lipoteichoic acid synthesis n=24 unlinked D-alanine substituted, no gene assigned.
- Stearoyllipoteichoic acid (n=24), linked, unsubstituted + 24 UDP-N-acetyl-alpha-D-glucosamine(2-) ⇌ 24 H+ + Stearoyllipoteichoic acid (n=24), linked, N-acetyl-D-glucosamine + 24 UDP in the cytoplasm. stearoyl-lipoteichoic acid synthesis (n=24), linked, N-acetylglucosamine substituted (EC 2.7.8.-), no gene assigned.
- Glycerol 3-phosphate + Tetradecanoyl-CoA (n-C14:0CoA) ⇌ 1-tetradecanoyl-sn-glycerol 3-phosphate + CoA in the cytoplasm. Tetradecanoyl-CoA(myristoyl)-glycerol-3-phosphate O-acyltransferase, encoded by g.206992.CDS.999 and g.206992.CDS.1495.
- 24 CDPglycerol + Diglucosyl-1,2 dianteisoheptadecanoylglycerol ⇌ Anteisoheptadecanoyllipoteichoic acid (n=24), linked, unsubstituted + 24 CMP + 24 H+ in the cytoplasm. anteisoheptadecanoyl-lipoteichoic acid synthesis (n=24), linked, unsubstituted (EC 2.7.8.12), no gene assigned.
- Anteisoheptadecanoyllipoteichoic acid (n=24), linked, unsubstituted + 24 UDPglucose ⇌ Anteisoheptadecanoyllipoteichoic acid (n=24), linked, glucose substituted + 24 H+ + 24 UDP in the cytoplasm. Anteisoheptadecanoyl-lipoteichoic acid synthesis n=24 linked glucose substituted, no gene assigned.
- Anteisoheptadecanoyllipoteichoic acid (n=24), linked, unsubstituted + 24 D-alanine + 24 ATP → Anteisoheptadecanoyllipoteichoic acid (n=24), linked, D-alanine substituted + 24 AMP + 24 H2O + 24 Diphosphate in the cytoplasm. Anteisoheptadecanoyl-lipoteichoic acid synthesis n=24 unlinked D-alanine substituted, no gene assigned.
- Anteisoheptadecanoyllipoteichoic acid (n=24), linked, unsubstituted + 24 UDP-N-acetyl-alpha-D-glucosamine(2-) ⇌ Anteisoheptadecanoyllipoteichoic acid (n=24), linked, N-acetyl-D-glucosamine + 24 H+ + 24 UDP in the cytoplasm. anteisoheptadecanoyl-lipoteichoic acid synthesis (n=24), linked, N-acetylglucosamine substituted (EC 2.7.8.-), no gene assigned.
- H+ + NADPH + UDP-N-acetyl-3-O-(1-carboxyvinyl)-D-glucosamine → NADP+ + UDP-N-acetylmuramate in the cytoplasm. UDP-N-acetylenolpyruvoylglucosamine reductase (EC 1.1.1.158), encoded by g.206992.CDS.403.
- L-alanine + ATP + UDP-N-acetylmuramate → ADP + H+ + phosphate + UDP-N-acetylmuramoyl-L-alanine in the cytoplasm. UDP-N-acetylmuramoyl-L-alanine synthetase (EC 6.3.2.8), encoded by g.206992.CDS.1360.
- ATP + D-Glutamate + UDP-N-acetylmuramoyl-L-alanine → ADP + H+ + phosphate + UDP-N-acetylmuramoyl-L-alanyl-D-glutamate in the cytoplasm. UDP-N-acetylmuramoyl-L-alanyl-D-glutamate synthetase (EC 6.3.2.9), encoded by g.206992.CDS.1017.
- meso-2,6-Diaminoheptanedioate + ATP + UDP-N-acetylmuramoyl-L-alanyl-D-glutamate → ADP + H+ + phosphate + UDP-N-acetylmuramoyl-L-alanyl-D-gamma-glutamyl-meso-2,6-diaminopimelate in the cytoplasm. UDP-N-acetylmuramoyl-L-alanyl-D-glutamyl-meso-2,6-diaminopimelate synthetase (EC 6.3.2.13), encoded by g.206992.CDS.1283.
- D-Alanyl-D-alanine + ATP + UDP-N-acetylmuramoyl-L-alanyl-D-gamma-glutamyl-meso-2,6-diaminopimelate → ADP + H+ + phosphate + UDP-N-acetylmuramoyl-L-alanyl-D-glutamyl-meso-2,6-diaminopimeloyl-D-alanyl-D-alanine in the cytoplasm. UDP-N-acetylmuramoyl-L-alanyl-D-glutamyl-meso-2,6-diaminopimeloyl-D-alanyl-D-alanine synthetase (EC 6.3.2.15), encoded by g.206992.CDS.811.
- Farnesyl diphosphate + 8 Isopentenyl diphosphate → 8 Diphosphate + Undecaprenyl diphosphate in the cytoplasm. Undecaprenyl diphosphate synthase (EC 2.5.1.31), no gene assigned.

Genes: g.206992.CDS.1104, g.206992.CDS.728, g.206992.CDS.1543, g.206992.CDS.1495, g.206992.CDS.999, g.206992.CDS.1558, g.206992.CDS.919, g.206992.CDS.1531, g.206992.CDS.1283, g.206992.CDS.51, g.206992.CDS.1017, g.206992.CDS.1360, g.206992.CDS.403, g.206992.CDS.16, g.206992.CDS.811